# Carbohydrate metabolism > galactose metabolism > D-galactokinase

Organism: Spirodela polyrhiza
Source: MapMan bin assignment (MapMan store resource 545)

Genes assigned to this bin (1):
- spipo6g0027800

Identifier: 3.7.1
Parent bin: Carbohydrate metabolism > galactose metabolism
